Gut microbiome atlas model msp_1991: Propanoate metabolism
Organism: unclassified Lachnospiraceae (metagenomic species pangenome msp_1991)
7 reactions.
The model file names no subsystems; reactions are grouped by the subsystem or pathway that their identifiers have in BiGG, VMH, KEGG or MetaCyc, so a group may be only a fragment of its pathway.

1. Propinol adenylate:CoA ligase (AMP-forming) (rxn00675), EC 6.2.1.1, 6.2.1.17
   CoA + Propionyladenylate => AMP + Propionyl-CoA  (cytosol)

2. acetyl-CoA:phosphate acetyltransferase (rxn00670), EC 2.3.1.8
   Phosphate + H+ + Propionyl-CoA <=> CoA + Propionyl phosphate  (cytosol)

3. ATP:acetate phosphotransferase (rxn00985), EC 2.7.2.1, 2.7.2.15
   ADP + Propionyl phosphate => ATP + H+ + Propionate  (cytosol)

4. 2-Hydroxybutyrate:NAD+ oxidoreductase (rxn00741), EC 1.1.1.27
   NADH + H+ + 2-Oxobutyrate => NAD + 2-Hydroxybutyrate  (cytosol)

5. Propanoate:CoA ligase (AMP-forming) (rxn00986), EC 6.2.1.1, 6.2.1.17
   PPi + Propionyladenylate => ATP + H+ + Propionate  (cytosol)

6. Propane-1,2-diol:NAD+ oxidoreductase (rxn01615), EC 1.1.1.77
   NADH + H+ + L-Lactaldehyde => NAD + 1,2-Propanediol  (cytosol)

7. Acetyl-CoA:formate C-acetyltransferase (rxn04794), EC 2.3.1.54
   CoA + 2-Oxobutyrate => Formate + Propionyl-CoA  (cytosol)